Organism: Mus musculus
Source: Rat Genome Database disease ontology annotations
Evidence codes: ISO sequence orthology

Genes annotated directly (1):
- Emp2 (epithelial membrane protein 2): ISO from OMIM; ISO from ClinVar PMID:24814193

Disease: nephrotic syndrome type 10
A familial nephrotic syndrome characterized by early childhood onset that has material basis in homozygous or compound heterozygous mutation in the EMP2 gene on chromosome 16p13.
Identifier: DOID:0080386
Synonyms: NPHS10
Parent terms: is a autosomal recessive disease; is a familial nephrotic syndrome
